A6IVN4
Organism: Rattus norvegicus (translated from human by orthology)
Modification: dephosphorylation

Substrates and sites (the sources may list a subunit or partner of the modifying enzyme):
- Mapk3: Thr203 [DEPOD, SIGNOR; PMID 7535768]; Tyr205 [DEPOD, SIGNOR; PMID 7535768]